L-methionine biosynthesis via de novo pathway in Acinetobacter marinus

Class: Amino-acid biosynthesis. Proteins placed by automatic annotation (unreviewed entries).

Sub-pathway: L-homoserine from L-aspartate
Step 1 of 3: aspartate kinase (EC 2.7.2.4). Genes: SAMN05421749_103387 (A0A1G6JLX8)
  L-aspartate + ATP = 4-phospho-L-aspartate + ADP [RHEA:23776]
Step 2 of 3: aspartate-semialdehyde dehydrogenase (EC 1.2.1.11). Genes: asd (SAMN05421749_10910, A0A1G6N6E7)
  L-aspartate 4-semialdehyde + phosphate + NADP(+) = 4-phospho-L-aspartate + NADPH + H(+) [RHEA:24284]
Step 3 of 3: homoserine dehydrogenase (EC 1.1.1.3). Genes: SAMN05421749_10269 (A0A1G6HCA2)
  L-homoserine + NAD(+) = L-aspartate 4-semialdehyde + NADH + H(+) [RHEA:15757]

Sub-pathway: O-succinyl-L-homoserine from L-homoserine
Step 1 of 1: homoserine O-succinyltransferase (EC 2.3.1.46). Genes: metXS (SAMN05421749_102496, A0A1G6HTT6)
  L-homoserine + succinyl-CoA = O-succinyl-L-homoserine + CoA [RHEA:22008]

Sub-pathway: L-homocysteine from O-succinyl-L-homoserine
Step 1 of 1. Genes: metZ (SAMN05421749_101277, A0A1G6GQC8)
  O-succinyl-L-homoserine + hydrogen sulfide = L-homocysteine + succinate [RHEA:27826]

Sub-pathway: L-methionine from L-homocysteine (MetH route)
Step 1 of 1: methionine synthase (EC 2.1.1.13). Genes: SAMN05421749_10485 (A0A1G6KKR0)
  (6S)-5-methyl-5,6,7,8-tetrahydrofolate + L-homocysteine = (6S)-5,6,7,8-tetrahydrofolate + L-methionine [RHEA:11172]
